Isopentenyl diphosphate biosynthesis via DXP pathway in Pseudomonas xionganensis

Class: Isoprenoid biosynthesis. Proteins placed by automatic annotation (unreviewed entries).

Sub-pathway: isopentenyl diphosphate from 1-deoxy-D-xylulose 5-phosphate
Step 1 of 6: 1-deoxy-D-xylulose-5-phosphate reductoisomerase (EC 1.1.1.267). Genes: dxr (GJV18_13865, A0A6I4KXE6)
  2-C-methyl-D-erythritol 4-phosphate + NADP(+) = 1-deoxy-D-xylulose 5-phosphate + NADPH + H(+) [RHEA:13717]
Step 2 of 6: 2-C-methyl-D-erythritol 4-phosphate cytidylyltransferase (EC 2.7.7.60). Genes: ispD (GJV18_13785, A0A6I4KVG8)
  2-C-methyl-D-erythritol 4-phosphate + CTP + H(+) = 4-CDP-2-C-methyl-D-erythritol + diphosphate [RHEA:13429]
Step 3 of 6: 4-(cytidine 5'-diphospho)-2-C-methyl-D-erythritol kinase (EC 2.7.1.148). Genes: ispE (GJV18_06915, A0A6I4KZ56)
  4-CDP-2-C-methyl-D-erythritol + ATP = 4-CDP-2-C-methyl-D-erythritol 2-phosphate + ADP + H(+) [RHEA:18437]
Step 4 of 6: 2-C-methyl-D-erythritol 2,4-cyclodiphosphate synthase (EC 4.6.1.12). Genes: ispF (GJV18_13760, A0A6I4KUM7)
  4-CDP-2-C-methyl-D-erythritol 2-phosphate = 2-C-methyl-D-erythritol 2,4-cyclic diphosphate + CMP [RHEA:23864]
Step 5 of 6: (E)-4-hydroxy-3-methylbut-2-enyl-diphosphate synthase (flavodoxin) (EC 1.17.7.3). Genes: ispG (GJV18_07415, A0A6I4KWM6)
  (2E)-4-hydroxy-3-methylbut-2-enyl diphosphate + oxidized [flavodoxin] + H2O + 2 H(+) = 2-C-methyl-D-erythritol 2,4-cyclic diphosphate + reduced [flavodoxin] [RHEA:43604]
Step 6 of 6: 4-hydroxy-3-methylbut-2-enyl diphosphate reductase (EC 1.17.7.4). Genes: ispH (GJV18_05090, A0A6I4KVY7)
  isopentenyl diphosphate + 2 oxidized [2Fe-2S]-[ferredoxin] + H2O = (2E)-4-hydroxy-3-methylbut-2-enyl diphosphate + 2 reduced [2Fe-2S]-[ferredoxin] + 2 H(+) [RHEA:24488]
  dimethylallyl diphosphate + 2 oxidized [2Fe-2S]-[ferredoxin] + H2O = (2E)-4-hydroxy-3-methylbut-2-enyl diphosphate + 2 reduced [2Fe-2S]-[ferredoxin] + 2 H(+) [RHEA:24825]
